One subsystem of EMBL GEMs Xanthomonas translucens pv undulosa Xtu 4699, a genome-scale metabolic model of Xanthomonas translucens pv undulosa Xtu 4699: 161 reactions and 23 genes.
The model file names no subsystems; reactions are grouped by the subsystem or pathway that their identifiers have in BiGG, VMH, KEGG or MetaCyc, so a group may be only a fragment of its pathway.

reaction | equation | compartment | EC | gene rule | PMID
2-acyl-glycerophospho-ethanolamine acyltransferase (n-C12:0) | 2-Acyl-sn-glycero-3-phosphoethanolamine (n-C12:0) + ATP + Dodecanoate (n-C12:0) -> AMP + Phosphatidylethanolamine (didodecanoyl, n-C12:0) + Diphosphate | cytosol | - | WP_047325380.1 or WP_047325387.1 | -
2-acyl-glycerophospho-ethanolamine acyltransferase (n-C14:0) | 2-Acyl-sn-glycero-3-phosphoethanolamine (n-C14:0) + ATP + Tetradecanoate (n-C14:0) -> AMP + Phosphatidylethanolamine (ditetradecanoyl, n-C14:0) + Diphosphate | cytosol | - | WP_047325380.1 or WP_047325387.1 | -
2-acyl-glycerophospho-ethanolamine acyltransferase (n-C14:1) | 2-Acyl-sn-glycero-3-phosphoethanolamine (n-C14:1) + ATP + Tetradecenoate (n-C14:1) -> AMP + Phosphatidylethanolamine (ditetradec-7-enoyl, n-C14:1) + Diphosphate | cytosol | - | WP_047325380.1 or WP_047325387.1 | -
2-acyl-glycerophospho-ethanolamine acyltransferase (n-C16:0) | 2-Acyl-sn-glycero-3-phosphoethanolamine (n-C16:0) + ATP + Hexadecanoate (n-C16:0) -> AMP + Phosphatidylethanolamine (dihexadecanoyl, n-C16:0) + Diphosphate | cytosol | 2.3.1.40 | WP_047325380.1 or WP_047325387.1 | -
2-acyl-glycerophospho-ethanolamine acyltransferase (n-C16:1) | 2-Acyl-sn-glycero-3-phosphoethanolamine (n-C16:1) + ATP + Hexadecenoate (n-C16:1) -> AMP + Phosphatidylethanolamine (dihexadec-9enoyl, n-C16:1) + Diphosphate | cytosol | - | WP_047325380.1 or WP_047325387.1 | -
2-acyl-glycerophospho-ethanolamine acyltransferase (n-C18:0) | 2-Acyl-sn-glycero-3-phosphoethanolamine (n-C18:0) + ATP + Octadecanoate (n-C18:0) -> AMP + Phosphatidylethanolamine (dioctadecanoyl, n-C18:0) + Diphosphate | cytosol | 2.3.1.40 | WP_047325380.1 or WP_047325387.1 | -
2-acyl-glycerophospho-ethanolamine acyltransferase (n-C18:1) | 2-Acyl-sn-glycero-3-phosphoethanolamine (n-C18:1) + ATP + Octadecenoate (n-C18:1) -> AMP + Phosphatidylethanolamine (dioctadec-11-enoyl, n-C18:1) + Diphosphate | cytosol | - | WP_047325380.1 or WP_047325387.1 | -
2-acyl-glycerophospho-glycerol acyltransferase (n-C12:0) | 2-Acyl-sn-glycero-3-phosphoglycerol (n-C12:0) + ATP + Dodecanoate (n-C12:0) -> AMP + Phosphatidylglycerol (didodecanoyl, n-C12:0) + Diphosphate | cytosol | - | WP_047325380.1 or WP_047325387.1 | -
2-acyl-glycerophospho-glycerol acyltransferase (n-C14:0) | 2-Acyl-sn-glycero-3-phosphoglycerol (n-C14:0) + ATP + Tetradecanoate (n-C14:0) -> AMP + Phosphatidylglycerol (ditetradecanoyl, n-C14:0) + Diphosphate | cytosol | - | WP_047325380.1 or WP_047325387.1 | -
2-acyl-glycerophospho-glycerol acyltransferase (n-C14:1) | 2-Acyl-sn-glycero-3-phosphoglycerol (n-C14:1) + ATP + Tetradecenoate (n-C14:1) -> AMP + Phosphatidylglycerol (ditetradec-7-enoyl, n-C14:1) + Diphosphate | cytosol | - | WP_047325380.1 or WP_047325387.1 | -
2-acyl-glycerophospho-glycerol acyltransferase (n-C16:0) | 2-Acyl-sn-glycero-3-phosphoglycerol (n-C16:0) + ATP + Hexadecanoate (n-C16:0) -> AMP + Phosphatidylglycerol (dihexadecanoyl, n-C16:0) + Diphosphate | cytosol | - | WP_047325380.1 or WP_047325387.1 | -
2-acyl-glycerophospho-glycerol acyltransferase (n-C16:1) | 2-Acyl-sn-glycero-3-phosphoglycerol (n-C16:1) + ATP + Hexadecenoate (n-C16:1) -> AMP + Phosphatidylglycerol (dihexadec-9-enoyl, n-C16:1) + Diphosphate | cytosol | - | WP_047325380.1 or WP_047325387.1 | -
2-acyl-glycerophospho-glycerol acyltransferase (n-C18:0) | 2-Acyl-sn-glycero-3-phosphoglycerol (n-C18:0) + ATP + Octadecanoate (n-C18:0) -> AMP + Phosphatidylglycerol (dioctadecanoyl, n-C18:0) + Diphosphate | cytosol | - | WP_047325380.1 or WP_047325387.1 | -
2-acyl-glycerophospho-glycerol acyltransferase (n-C18:1) | 2-Acyl-sn-glycero-3-phosphoglycerol (n-C18:1) + ATP + Octadecenoate (n-C18:1) -> AMP + Phosphatidylglycerol (dioctadec-11-enoyl, n-C18:1) + Diphosphate | cytosol | - | WP_047325380.1 or WP_047325387.1 | -
Glycerol-3-phosphate dehydrogenase (NADP) | Dihydroxyacetone phosphate + H+ + NADPH -> Glycerol 3-phosphate + NADP+ | cytosol | 1.1.1.94 | WP_047324409.1 | -
Glycerol-3-phosphate acyltransferase (C12:0) | Dodecanoyl-ACP (n-C12:0ACP) + Glycerol 3-phosphate -> 1-dodecanoyl-sn-glycerol 3-phosphate + Acyl carrier protein | cytosol | 2.3.1.15 | WP_003469858.1 | -
1-tetradecanoyl-sn-glycerol 3-phosphate O-acyltransferase (n-C12:0) | 1-dodecanoyl-sn-glycerol 3-phosphate + Dodecanoyl-ACP (n-C12:0ACP) -> Acyl carrier protein + 1,2-didodecanoyl-sn-glycerol 3-phosphate | cytosol | 2.3.1.51 | WP_003470207.1 or WP_047325423.1 | -
CDP-diacylglycerol synthetase (n-C12:0) | CTP + H+ + 1,2-didodecanoyl-sn-glycerol 3-phosphate -> CDP-1,2-didodecanoylglycerol + Diphosphate | cytosol | 2.7.7.41 | WP_003468416.1 or WP_003471006.1 | -
Phosphatidylglycerol synthase (n-C12:0) | CDP-1,2-didodecanoylglycerol + Glycerol 3-phosphate -> CMP + H+ + Phosphatidylglycerophosphate (didodecanoyl, n-C12:0) | cytosol | 2.7.8.5 | WP_003472804.1 | -
Phosphatidylglycerol phosphate phosphatase (n-C14:0) | H2O + Phosphatidylglycerophosphate (didodecanoyl, n-C12:0) -> Phosphatidylglycerol (didodecanoyl, n-C12:0) + Phosphate | cytosol | 3.1.3.27 | WP_038237635.1 | -
Phosphatidylserine syntase (n-C12:0) | CDP-1,2-didodecanoylglycerol + L-Serine -> CMP + H+ + Phosphatidylserine (didodecanoyl, n-C12:0) | cytosol | 2.7.8.8 | WP_003466812.1 | -
Phosphatidylserine decarboxylase (n-C12:0) | H+ + Phosphatidylserine (didodecanoyl, n-C12:0) -> CO2 + Phosphatidylethanolamine (didodecanoyl, n-C12:0) | cytosol | 4.1.1.65 | WP_003467477.1 | -
Phosphatidate phosphatase (n-C12:0) | H2O + 1,2-didodecanoyl-sn-glycerol 3-phosphate -> 1,2-Diacyl-sn-glycerol (didodecanoyl, n-C12:0) + Phosphate | cytosol | - | WP_038237635.1 | -
Diacylglycerol kinase (n-C12:0) | 1,2-Diacyl-sn-glycerol (didodecanoyl, n-C12:0) + ATP -> ADP + H+ + 1,2-didodecanoyl-sn-glycerol 3-phosphate | cytosol | - | WP_004426026.1 | -
Glycerol-3-phosphate acyltransferase (C14:0) | Glycerol 3-phosphate + Myristoyl-ACP (n-C14:0ACP) -> 1-tetradecanoyl-sn-glycerol 3-phosphate + Acyl carrier protein | cytosol | 2.3.1.15 | - | -
1-tetradecanoyl-sn-glycerol 3-phosphate O-acyltransferase (n-C14:0) | 1-tetradecanoyl-sn-glycerol 3-phosphate + Myristoyl-ACP (n-C14:0ACP) -> Acyl carrier protein + 1,2-ditetradecanoyl-sn-glycerol 3-phosphate | cytosol | 2.3.1.51 | WP_003470207.1 or WP_047325423.1 | -
CDP-diacylglycerol synthetase (n-C14:0) | CTP + H+ + 1,2-ditetradecanoyl-sn-glycerol 3-phosphate -> CDP-1,2-ditetradecanoylglycerol + Diphosphate | cytosol | 2.7.7.41 | WP_003468416.1 or WP_003471006.1 | -
Phosphatidylglycerol synthase (n-C14:0) | CDP-1,2-ditetradecanoylglycerol + Glycerol 3-phosphate -> CMP + H+ + Phosphatidylglycerophosphate (ditetradecanoyl, n-C14:0) | cytosol | - | WP_003472804.1 | -
Phosphatidylglycerol phosphate phosphatase (n-C14:0) | H2O + Phosphatidylglycerophosphate (ditetradecanoyl, n-C14:0) -> Phosphatidylglycerol (ditetradecanoyl, n-C14:0) + Phosphate | cytosol | - | WP_038237635.1 | -
Phosphatidylserine syntase (n-C14:0) | CDP-1,2-ditetradecanoylglycerol + L-Serine -> CMP + H+ + Phosphatidylserine (ditetradecanoyl, n-C14:0) | cytosol | - | - | -
Phosphatidylserine decarboxylase (n-C14:0) | H+ + Phosphatidylserine (ditetradecanoyl, n-C14:0) -> CO2 + Phosphatidylethanolamine (ditetradecanoyl, n-C14:0) | cytosol | - | - | -
Phosphatidate phosphatase (n-C14:0) | H2O + 1,2-ditetradecanoyl-sn-glycerol 3-phosphate -> 1,2-Diacyl-sn-glycerol (ditetradecanoyl, n-C14:0) + Phosphate | cytosol | - | WP_038237635.1 | -
Diacylglycerol kinase (n-C14:0) | 1,2-Diacyl-sn-glycerol (ditetradecanoyl, n-C14:0) + ATP -> ADP + H+ + 1,2-ditetradecanoyl-sn-glycerol 3-phosphate | cytosol | - | WP_004426026.1 | -
Glycerol-3-phosphate acyltransferase (C14:1) | Glycerol 3-phosphate + Cis-tetradec-7-enoyl-[acyl-carrier protein] (n-C14:1) -> 1-tetradec-7-enoyl-sn-glycerol 3-phosphate + Acyl carrier protein | cytosol | 2.3.1.15 | - | -
1-tetradec-7-enoyl-sn-glycerol 3-phosphate O-acyltransferase (n-C14:1) | 1-tetradec-7-enoyl-sn-glycerol 3-phosphate + Cis-tetradec-7-enoyl-[acyl-carrier protein] (n-C14:1) -> Acyl carrier protein + 1,2-ditetradec-7-enoyl-sn-glycerol 3-phosphate | cytosol | 2.3.1.51 | WP_003470207.1 | -
CDP-diacylglycerol synthetase (n-C14:1) | CTP + H+ + 1,2-ditetradec-7-enoyl-sn-glycerol 3-phosphate -> CDP-1,2-ditetradec-7-enoylglycerol + Diphosphate | cytosol | 2.7.7.41 | WP_003468416.1 or WP_003471006.1 | -
Phosphatidylglycerol synthase (n-C14:1) | CDP-1,2-ditetradec-7-enoylglycerol + Glycerol 3-phosphate -> CMP + H+ + Phosphatidylglycerophosphate (ditetradec-7-enoyl, n-C14:1) | cytosol | - | WP_003472804.1 | -
Phosphatidylglycerol phosphate phosphatase (n-C14:1) | H2O + Phosphatidylglycerophosphate (ditetradec-7-enoyl, n-C14:1) -> Phosphatidylglycerol (ditetradec-7-enoyl, n-C14:1) + Phosphate | cytosol | - | WP_038237635.1 | -
Phosphatidylserine syntase (n-C14:1) | CDP-1,2-ditetradec-7-enoylglycerol + L-Serine -> CMP + H+ + Phosphatidylserine (ditetradec-7-enoyl, n-C14:1) | cytosol | - | - | -
Phosphatidylserine decarboxylase (n-C14:1) | H+ + Phosphatidylserine (ditetradec-7-enoyl, n-C14:1) -> CO2 + Phosphatidylethanolamine (ditetradec-7-enoyl, n-C14:1) | cytosol | - | - | -
Phosphatidate phosphatase (n-C14:1) | H2O + 1,2-ditetradec-7-enoyl-sn-glycerol 3-phosphate -> 1,2-Diacyl-sn-glycerol (ditetradec-7-enoyl, n-C14:1) + Phosphate | cytosol | - | WP_038237635.1 | -
Diacylglycerol kinase (n-C14:1) | 1,2-Diacyl-sn-glycerol (ditetradec-7-enoyl, n-C14:1) + ATP -> ADP + H+ + 1,2-ditetradec-7-enoyl-sn-glycerol 3-phosphate | cytosol | - | WP_004426026.1 | -
Glycerol-3-phosphate acyltransferase (C16:0) | Glycerol 3-phosphate + Palmitoyl-ACP (n-C16:0ACP) -> 1-hexadecanoyl-sn-glycerol 3-phosphate + Acyl carrier protein | cytosol | 2.3.1.15 | WP_003469858.1 | -
1-hexadecanoyl-sn-glycerol 3-phosphate O-acyltransferase (n-C16:0) | 1-hexadecanoyl-sn-glycerol 3-phosphate + Palmitoyl-ACP (n-C16:0ACP) -> Acyl carrier protein + 1,2-dihexadecanoyl-sn-glycerol 3-phosphate | cytosol | 2.3.1.51 | WP_003470207.1 or WP_047325423.1 | -
CDP-diacylglycerol synthetase (n-C16:0) | CTP + H+ + 1,2-dihexadecanoyl-sn-glycerol 3-phosphate -> CDP-1,2-dihexadecanoylglycerol + Diphosphate | cytosol | 2.7.7.41 | WP_003468416.1 or WP_003471006.1 | -
CDPPT160 | CDP-1,2-dihexadecanoylglycerol + Myo-Inositol -> CMP + H+ + Phosphatidyl 1D myo inositol | cytosol | - | - | -
Phosphatidylglycerol synthase (n-C16:0) | CDP-1,2-dihexadecanoylglycerol + Glycerol 3-phosphate -> CMP + H+ + Phosphatidylglycerophosphate (dihexadecanoyl, n-C16:0) | cytosol | 2.7.8.5 | WP_003472804.1 | -
Phosphatidylglycerol phosphate phosphatase (n-C16:0) | H2O + Phosphatidylglycerophosphate (dihexadecanoyl, n-C16:0) -> Phosphatidylglycerol (dihexadecanoyl, n-C16:0) + Phosphate | cytosol | 3.1.3.27 | WP_038237635.1 | -
Phosphatidylserine syntase (n-C16:0) | CDP-1,2-dihexadecanoylglycerol + L-Serine -> CMP + H+ + Phosphatidylserine (dihexadecanoyl, n-C16:0) | cytosol | 2.7.8.8 | WP_003466812.1 | -
Phosphatidylserine decarboxylase (n-C16:0) | H+ + Phosphatidylserine (dihexadecanoyl, n-C16:0) -> CO2 + Phosphatidylethanolamine (dihexadecanoyl, n-C16:0) | cytosol | 4.1.1.65 | WP_003467477.1 | -
Phosphatidate phosphatase (n-C16:0) | H2O + 1,2-dihexadecanoyl-sn-glycerol 3-phosphate -> 1,2-Diacyl-sn-glycerol (dihexadecanoyl, n-C16:0) + Phosphate | cytosol | 3.1.3.4 | WP_038237635.1 or WP_080627627.1 | -
Diacylglycerol kinase (n-C16:0) | 1,2-Diacyl-sn-glycerol (dihexadecanoyl, n-C16:0) + ATP -> ADP + H+ + 1,2-dihexadecanoyl-sn-glycerol 3-phosphate | cytosol | 2.7.1.107 | WP_004426026.1 | -
Glycerol-3-phosphate acyltransferase (C16:1) | Glycerol 3-phosphate + Cis-hexadec-9-enoyl-[acyl-carrier protein] (n-C16:1) -> 1-hexadec-9-enoyl-sn-glycerol 3-phosphate + Acyl carrier protein | cytosol | 2.3.1.15 | WP_003469858.1 | -
1-hexadec-7-enoyl-sn-glycerol 3-phosphate O-acyltransferase (n-C16:1) | 1-hexadec-9-enoyl-sn-glycerol 3-phosphate + Cis-hexadec-9-enoyl-[acyl-carrier protein] (n-C16:1) -> Acyl carrier protein + 1,2-dihexadec-9-enoyl-sn-glycerol 3-phosphate | cytosol | 2.3.1.51 | WP_003470207.1 or WP_047325423.1 | -
CDP-diacylglycerol synthetase (n-C16:1) | CTP + H+ + 1,2-dihexadec-9-enoyl-sn-glycerol 3-phosphate -> CDP-1,2-dihexadec-9-enoylglycerol + Diphosphate | cytosol | 2.7.7.41 | WP_003468416.1 or WP_003471006.1 | -
Phosphatidylglycerol synthase (n-C16:1) | CDP-1,2-dihexadec-9-enoylglycerol + Glycerol 3-phosphate -> CMP + H+ + Phosphatidylglycerophosphate (dihexadec-9-enoyl, n-C16:1) | cytosol | 2.7.8.5 | WP_003472804.1 | -
Phosphatidylglycerol phosphate phosphatase (n-C16:1) | H2O + Phosphatidylglycerophosphate (dihexadec-9-enoyl, n-C16:1) -> Phosphatidylglycerol (dihexadec-9-enoyl, n-C16:1) + Phosphate | cytosol | 3.1.3.27 | WP_038237635.1 | -
Phosphatidylserine syntase (n-C16:1) | CDP-1,2-dihexadec-9-enoylglycerol + L-Serine -> CMP + H+ + Phosphatidylserine (dihexadec-9-enoyl, n-C16:1) | cytosol | 2.7.8.8 | WP_003466812.1 | -
Phosphatidylserine decarboxylase (n-C16:1) | H+ + Phosphatidylserine (dihexadec-9-enoyl, n-C16:1) -> CO2 + Phosphatidylethanolamine (dihexadec-9enoyl, n-C16:1) | cytosol | 4.1.1.65 | WP_003467477.1 | -
Phosphatidate phosphatase (n-C16:1) | H2O + 1,2-dihexadec-9-enoyl-sn-glycerol 3-phosphate -> 1,2-Diacyl-sn-glycerol (dihexadec-9-enoyl, n-C16:1) + Phosphate | cytosol | - | WP_038237635.1 | -
Diacylglycerol kinase (n-C16:1) | 1,2-Diacyl-sn-glycerol (dihexadec-9-enoyl, n-C16:1) + ATP -> ADP + H+ + 1,2-dihexadec-9-enoyl-sn-glycerol 3-phosphate | cytosol | - | WP_004426026.1 | -
Glycerol-3-phosphate acyltransferase (C18:0) | Glycerol 3-phosphate + Octadecanoyl-ACP (n-C18:0ACP) -> 1-octadecanoyl-sn-glycerol 3-phosphate + Acyl carrier protein | cytosol | 2.3.1.15 | WP_003469858.1 | -
1-octadecanoyl-sn-glycerol 3-phosphate O-acyltransferase (n-C18:0) | 1-octadecanoyl-sn-glycerol 3-phosphate + Octadecanoyl-ACP (n-C18:0ACP) -> Acyl carrier protein + 1,2-dioctadecanoyl-sn-glycerol 3-phosphate | cytosol | 2.3.1.51 | WP_003470207.1 or WP_047325423.1 | -
CDP-diacylglycerol synthetase (n-C18:0) | CTP + H+ + 1,2-dioctadecanoyl-sn-glycerol 3-phosphate -> CDP-1,2-dioctadecanoylglycerol + Diphosphate | cytosol | 2.7.7.41 | WP_003468416.1 or WP_003471006.1 | -
Phosphatidylglycerol synthase (n-C18:0) | CDP-1,2-dioctadecanoylglycerol + Glycerol 3-phosphate -> CMP + H+ + Phosphatidylglycerophosphate (dioctadecanoyl, n-C18:0) | cytosol | 2.7.8.5 | WP_003472804.1 | -
Phosphatidylglycerol phosphate phosphatase (n-C18:0) | H2O + Phosphatidylglycerophosphate (dioctadecanoyl, n-C18:0) -> Phosphatidylglycerol (dioctadecanoyl, n-C18:0) + Phosphate | cytosol | 3.1.3.27 | WP_038237635.1 | -
Phosphatidylserine syntase (n-C18:0) | CDP-1,2-dioctadecanoylglycerol + L-Serine -> CMP + H+ + Phosphatidylserine (dioctadecanoyl, n-C18:0) | cytosol | 2.7.8.8 | WP_003466812.1 | -
Phosphatidylserine decarboxylase (n-C18:0) | H+ + Phosphatidylserine (dioctadecanoyl, n-C18:0) -> CO2 + Phosphatidylethanolamine (dioctadecanoyl, n-C18:0) | cytosol | 4.1.1.65 | WP_003467477.1 | -
Phosphatidate phosphatase (n-C18:0) | H2O + 1,2-dioctadecanoyl-sn-glycerol 3-phosphate -> 1,2-Diacyl-sn-glycerol (dioctadecanoyl, n-C18:0) + Phosphate | cytosol | - | WP_038237635.1 | -
Diacylglycerol kinase (n-C18:0) | 1,2-Diacyl-sn-glycerol (dioctadecanoyl, n-C18:0) + ATP -> ADP + H+ + 1,2-dioctadecanoyl-sn-glycerol 3-phosphate | cytosol | - | WP_004426026.1 | -
Glycerol-3-phosphate acyltransferase (C18:1) | Glycerol 3-phosphate + Cis-octadec-11-enoyl-[acyl-carrier protein] (n-C18:1) -> 1-octadec-11-enoyl-sn-glycerol 3-phosphate + Acyl carrier protein | cytosol | 2.3.1.15 | WP_003469858.1 | -
1-octadec-7-enoyl-sn-glycerol 3-phosphate O-acyltransferase (n-C18:1) | 1-octadec-11-enoyl-sn-glycerol 3-phosphate + Cis-octadec-11-enoyl-[acyl-carrier protein] (n-C18:1) -> Acyl carrier protein + 1,2-dioctadec-11-enoyl-sn-glycerol 3-phosphate | cytosol | 2.3.1.51 | WP_003470207.1 or WP_047325423.1 | -
CDP-diacylglycerol synthetase (n-C18:1) | CTP + H+ + 1,2-dioctadec-11-enoyl-sn-glycerol 3-phosphate -> CDP-1,2-dioctadec-11-enoylglycerol + Diphosphate | cytosol | 2.7.7.41 | WP_003468416.1 or WP_003471006.1 | -
Phosphatidylglycerol synthase (n-C18:1) | CDP-1,2-dioctadec-11-enoylglycerol + Glycerol 3-phosphate -> CMP + H+ + Phosphatidylglycerophosphate (dioctadec-11-enoyl, n-C18:1) | cytosol | 2.7.8.5 | WP_003472804.1 | -
Phosphatidylglycerol phosphate phosphatase (n-C18:1) | H2O + Phosphatidylglycerophosphate (dioctadec-11-enoyl, n-C18:1) -> Phosphatidylglycerol (dioctadec-11-enoyl, n-C18:1) + Phosphate | cytosol | 3.1.3.27 | WP_038237635.1 | -
Phosphatidylserine syntase (n-C18:1) | CDP-1,2-dioctadec-11-enoylglycerol + L-Serine -> CMP + H+ + Phosphatidylserine (dioctadec-11-enoyl, n-C18:1) | cytosol | 2.7.8.8 | WP_003466812.1 | -
Phosphatidylserine decarboxylase (n-C18:1) | H+ + Phosphatidylserine (dioctadec-11-enoyl, n-C18:1) -> CO2 + Phosphatidylethanolamine (dioctadec-11-enoyl, n-C18:1) | cytosol | 4.1.1.65 | WP_003467477.1 | -
Phosphatidate phosphatase (n-C18:1) | H2O + 1,2-dioctadec-11-enoyl-sn-glycerol 3-phosphate -> 1,2-Diacyl-sn-glycerol (dioctadec-11-enoyl, n-C18:1) + Phosphate | cytosol | - | WP_038237635.1 | -
Diacylglycerol kinase (n-C18:1) | 1,2-Diacyl-sn-glycerol (dioctadec-11-enoyl, n-C18:1) + ATP -> ADP + H+ + 1,2-dioctadec-11-enoyl-sn-glycerol 3-phosphate | cytosol | - | WP_004426026.1 | -
Glycerophosphodiester phosphodiesterase (Glycerophosphoethanolamine) | Sn-Glycero-3-phosphoethanolamine + H2O -> Ethanolamine + Glycerol 3-phosphate + H+ | cytosol | 3.1.4.46 | WP_003468853.1 or WP_003470490.1 or WP_047325542.1 or WP_053008567.1 or WP_080627669.1 | -
Glycerophosphodiester phosphodiesterase (Glycerophosphoglycerol) | Glycerophosphoglycerol + H2O -> Glycerol + Glycerol 3-phosphate + H+ | cytosol | 3.1.4.46 | WP_003468853.1 or WP_047325542.1 or WP_080627669.1 | -
Phosphatidylglycerol phosphate phosphatase (periplasm, n-C14:0) | H2O + Phosphatidylglycerophosphate (didodecanoyl, n-C12:0) -> Phosphatidylglycerol (didodecanoyl, n-C12:0) + Phosphate | periplasm | 3.1.3.27 | WP_038237635.1 | -
Cardiolipin synthase (periplasmic, n-C12:0) | 2 Phosphatidylglycerol (didodecanoyl, n-C12:0) <-> Cardiolipin (tetradodecanoyl, n-C12:0) + Glycerol | periplasm | - | WP_003467017.1 or WP_047324404.1 | -
Cardiolipin hydrolase (periplasm, n-C12:0) | Cardiolipin (tetradodecanoyl, n-C12:0) + H2O -> H+ + 1,2-didodecanoyl-sn-glycerol 3-phosphate + Phosphatidylglycerol (didodecanoyl, n-C12:0) | periplasm | - | - | -
Phospholipase A2 (phosphatidate, n-C12:0) (periplasm) | H2O + 1,2-didodecanoyl-sn-glycerol 3-phosphate -> 1-dodecanoyl-sn-glycerol 3-phosphate + Dodecanoate (n-C12:0) + H+ | periplasm | 3.1.1.4 | WP_003467932.1 | -
Lysophospholipase L1 (2-acylglycerophosphotidate, n-C12:0) (periplasm) | 1-dodecanoyl-sn-glycerol 3-phosphate + H2O -> Dodecanoate (n-C12:0) + Glycerol 3-phosphate + H+ | periplasm | 3.1.1.5 | WP_004426018.1 | -
Phospholipase A1 (phosphatidylglycerol, n-C12:0) (periplasm) | H2O + Phosphatidylglycerol (didodecanoyl, n-C12:0) -> 2-Acyl-sn-glycero-3-phosphoglycerol (n-C12:0) + Dodecanoate (n-C12:0) + H+ | periplasm | - | WP_003467932.1 | -
Phospholipase A2 (phosphatidylglycerol, n-C12:0) (periplasm) | H2O + Phosphatidylglycerol (didodecanoyl, n-C12:0) -> 1-Acyl-sn-glycero-3-phosphoglycerol (n-C12:0) + Dodecanoate (n-C12:0) + H+ | periplasm | - | WP_003467932.1 | -
Lysophospholipase L1 (2-acylglycerophosphoglycerol, n-C12:0) (periplasm) | 1-Acyl-sn-glycero-3-phosphoglycerol (n-C12:0) + H2O -> Dodecanoate (n-C12:0) + Glycerophosphoglycerol + H+ | periplasm | - | WP_004426018.1 | -
Glycerophosphodiester phosphodiesterase (Glycerophosphoglycerol) | Glycerophosphoglycerol + H2O -> Glycerol + Glycerol 3-phosphate + H+ | periplasm | 3.1.4.46 | - | -
Cardiolipin synthase (periplasmic, n-C14:0) | 2 Phosphatidylglycerol (ditetradecanoyl, n-C14:0) <-> Cardiolipin (tetratetradecanoyl, n-C14:0) + Glycerol | periplasm | - | WP_003467017.1 or WP_047324404.1 | -
Cardiolipin hydrolase (periplasm, n-C14:0) | Cardiolipin (tetratetradecanoyl, n-C14:0) + H2O -> H+ + 1,2-ditetradecanoyl-sn-glycerol 3-phosphate + Phosphatidylglycerol (ditetradecanoyl, n-C14:0) | periplasm | - | - | -
Phospholipase A2 (phosphatidate, n-C14:0) (periplasm) | H2O + 1,2-ditetradecanoyl-sn-glycerol 3-phosphate -> 1-tetradecanoyl-sn-glycerol 3-phosphate + H+ + Tetradecanoate (n-C14:0) | periplasm | 3.1.1.4 | WP_003467932.1 | -
Lysophospholipase L1 (2-acylglycerophosphotidate, n-C14:0) (periplasm) | 1-tetradecanoyl-sn-glycerol 3-phosphate + H2O -> Glycerol 3-phosphate + H+ + Tetradecanoate (n-C14:0) | periplasm | 3.1.1.5 | WP_004426018.1 | -
Phospholipase A1 (phosphatidylglycerol, n-C14:0) (periplasm) | H2O + Phosphatidylglycerol (ditetradecanoyl, n-C14:0) -> 2-Acyl-sn-glycero-3-phosphoglycerol (n-C14:0) + H+ + Tetradecanoate (n-C14:0) | periplasm | - | WP_003467932.1 | -
Phospholipase A2 (phosphatidylglycerol, n-C14:0) (periplasm) | H2O + Phosphatidylglycerol (ditetradecanoyl, n-C14:0) -> 1-Acyl-sn-glycero-3-phosphoglycerol (n-C14:0) + H+ + Tetradecanoate (n-C14:0) | periplasm | - | WP_003467932.1 | -
Lysophospholipase L1 (2-acylglycerophosphoglycerol, n-C14:0) (periplasm) | 1-Acyl-sn-glycero-3-phosphoglycerol (n-C14:0) + H2O -> Glycerophosphoglycerol + H+ + Tetradecanoate (n-C14:0) | periplasm | - | WP_004426018.1 | -
Cardiolipin synthase (periplasmic, n-C14:1) | 2 Phosphatidylglycerol (ditetradec-7-enoyl, n-C14:1) <-> Cardiolipin (tetratetradec-7-enoyl, n-C14:1) + Glycerol | periplasm | - | WP_003467017.1 or WP_047324404.1 | -
Cardiolipin hydrolase (periplasm, n-C14:1) | Cardiolipin (tetratetradec-7-enoyl, n-C14:1) + H2O -> H+ + 1,2-ditetradec-7-enoyl-sn-glycerol 3-phosphate + Phosphatidylglycerol (ditetradec-7-enoyl, n-C14:1) | periplasm | - | - | -
Phospholipase A2 (phosphatidate, n-C14:1) (periplasm) | H2O + 1,2-ditetradec-7-enoyl-sn-glycerol 3-phosphate -> 1-tetradec-7-enoyl-sn-glycerol 3-phosphate + H+ + Tetradecenoate (n-C14:1) | periplasm | 3.1.1.4 | WP_003467932.1 | -
Lysophospholipase L1 (2-acylglycerophosphotidate, n-C14:1) (periplasm) | 1-tetradec-7-enoyl-sn-glycerol 3-phosphate + H2O -> Glycerol 3-phosphate + H+ + Tetradecenoate (n-C14:1) | periplasm | 3.1.1.5 | WP_004426018.1 | -
Phospholipase A1 (phosphatidylglycerol, n-C14:1) (periplasm) | H2O + Phosphatidylglycerol (ditetradec-7-enoyl, n-C14:1) -> 2-Acyl-sn-glycero-3-phosphoglycerol (n-C14:1) + H+ + Tetradecenoate (n-C14:1) | periplasm | - | WP_003467932.1 | -
Phospholipase A2 (phosphatidylglycerol, n-C14:1) (periplasm) | H2O + Phosphatidylglycerol (ditetradec-7-enoyl, n-C14:1) -> 1-Acyl-sn-glycero-3-phosphoglycerol (n-C14:1) + H+ + Tetradecenoate (n-C14:1) | periplasm | - | WP_003467932.1 | -
Lysophospholipase L1 (2-acylglycerophosphoglycerol, n-C14:1) (periplasm) | 1-Acyl-sn-glycero-3-phosphoglycerol (n-C14:1) + H2O -> Glycerophosphoglycerol + H+ + Tetradecenoate (n-C14:1) | periplasm | - | WP_004426018.1 | -
Cardiolipin synthase (periplasmic, n-C16:0) | 2 Phosphatidylglycerol (dihexadecanoyl, n-C16:0) <-> Cardiolipin (tetrahexadecanoyl, n-C16:0) + Glycerol | periplasm | - | WP_003467017.1 or WP_047324404.1 | -
Cardiolipin hydrolase (periplasm, n-C16:0) | Cardiolipin (tetrahexadecanoyl, n-C16:0) + H2O -> H+ + 1,2-dihexadecanoyl-sn-glycerol 3-phosphate + Phosphatidylglycerol (dihexadecanoyl, n-C16:0) | periplasm | - | - | -
Phospholipase A2 (phosphatidate, n-C16:0) (periplasm) | H2O + 1,2-dihexadecanoyl-sn-glycerol 3-phosphate -> 1-hexadecanoyl-sn-glycerol 3-phosphate + H+ + Hexadecanoate (n-C16:0) | periplasm | 3.1.1.4 | WP_003467932.1 | -
Lysophospholipase L1 (2-acylglycerophosphotidate, n-C16:0) (periplasm) | 1-hexadecanoyl-sn-glycerol 3-phosphate + H2O -> Glycerol 3-phosphate + H+ + Hexadecanoate (n-C16:0) | periplasm | 3.1.1.5 | WP_004426018.1 | -
Phospholipase A1 (phosphatidylglycerol, n-C16:0) (periplasm) | H2O + Phosphatidylglycerol (dihexadecanoyl, n-C16:0) -> 2-Acyl-sn-glycero-3-phosphoglycerol (n-C16:0) + H+ + Hexadecanoate (n-C16:0) | periplasm | - | WP_003467932.1 | -
Phospholipase A2 (phosphatidylglycerol, n-C16:0) (periplasm) | H2O + Phosphatidylglycerol (dihexadecanoyl, n-C16:0) -> 1-Acyl-sn-glycero-3-phosphoglycerol (n-C16:0) + H+ + Hexadecanoate (n-C16:0) | periplasm | - | WP_003467932.1 | -
Lysophospholipase L1 (2-acylglycerophosphoglycerol, n-C16:0) (periplasm) | 1-Acyl-sn-glycero-3-phosphoglycerol (n-C16:0) + H2O -> Glycerophosphoglycerol + H+ + Hexadecanoate (n-C16:0) | periplasm | - | WP_004426018.1 | -
Cardiolipin synthase (periplasmic, n-C16:1) | 2 Phosphatidylglycerol (dihexadec-9-enoyl, n-C16:1) <-> Cardiolipin (tetrahexadec-9-enoyl, n-C16:1) + Glycerol | periplasm | - | WP_003467017.1 or WP_047324404.1 | -
Cardiolipin hydrolase (periplasm, n-C16:1) | Cardiolipin (tetrahexadec-9-enoyl, n-C16:1) + H2O -> H+ + 1,2-dihexadec-9-enoyl-sn-glycerol 3-phosphate + Phosphatidylglycerol (dihexadec-9-enoyl, n-C16:1) | periplasm | - | - | -
Phosphatidate phosphatase (periplasmic, n-C16:1) | H2O + 1,2-dihexadec-9-enoyl-sn-glycerol 3-phosphate -> 1,2-Diacyl-sn-glycerol (dihexadec-9-enoyl, n-C16:1) + Phosphate | periplasm | - | WP_038237635.1 | -
Phospholipase A2 (phosphatidate, n-C16:1) (periplasm) | H2O + 1,2-dihexadec-9-enoyl-sn-glycerol 3-phosphate -> 1-hexadec-9-enoyl-sn-glycerol 3-phosphate + H+ + Hexadecenoate (n-C16:1) | periplasm | - | WP_003467932.1 | -
Lysophospholipase L1 (2-acylglycerophosphotidate, n-C16:1) (periplasm) | 1-hexadec-9-enoyl-sn-glycerol 3-phosphate + H2O -> Glycerol 3-phosphate + H+ + Hexadecenoate (n-C16:1) | periplasm | - | WP_004426018.1 | -
Phospholipase A1 (phosphatidylglycerol, n-C16:1) (periplasm) | H2O + Phosphatidylglycerol (dihexadec-9-enoyl, n-C16:1) -> 2-Acyl-sn-glycero-3-phosphoglycerol (n-C16:1) + H+ + Hexadecenoate (n-C16:1) | periplasm | - | WP_003467932.1 | -
Phospholipase A2 (phosphatidylglycerol, n-C16:1) (periplasm) | H2O + Phosphatidylglycerol (dihexadec-9-enoyl, n-C16:1) -> 1-Acyl-sn-glycero-3-phosphoglycerol (n-C16:1) + H+ + Hexadecenoate (n-C16:1) | periplasm | - | WP_003467932.1 | -
Lysophospholipase L1 (2-acylglycerophosphoglycerol, n-C16:1) (periplasm) | 1-Acyl-sn-glycero-3-phosphoglycerol (n-C16:1) + H2O -> Glycerophosphoglycerol + H+ + Hexadecenoate (n-C16:1) | periplasm | - | WP_004426018.1 | -
Cardiolipin synthase (periplasmic, n-C18:0) | 2 Phosphatidylglycerol (dioctadecanoyl, n-C18:0) <-> Cardiolipin (tetraoctadecanoyl, n-C18:0) + Glycerol | periplasm | - | WP_003467017.1 or WP_047324404.1 | -
Cardiolipin hydrolase (periplasm, n-C18:0) | Cardiolipin (tetraoctadecanoyl, n-C18:0) + H2O -> H+ + 1,2-dioctadecanoyl-sn-glycerol 3-phosphate + Phosphatidylglycerol (dioctadecanoyl, n-C18:0) | periplasm | - | - | -
Phospholipase A2 (phosphatidate, n-C18:0) (periplasm) | H2O + 1,2-dioctadecanoyl-sn-glycerol 3-phosphate -> 1-octadecanoyl-sn-glycerol 3-phosphate + H+ + Octadecanoate (n-C18:0) | periplasm | 3.1.1.4 | WP_003467932.1 | -
Lysophospholipase L1 (2-acylglycerophosphotidate, n-C18:0) (periplasm) | 1-octadecanoyl-sn-glycerol 3-phosphate + H2O -> Glycerol 3-phosphate + H+ + Octadecanoate (n-C18:0) | periplasm | 3.1.1.5 | WP_004426018.1 | -
Phospholipase A1 (phosphatidylglycerol, n-C18:0) (periplasm) | H2O + Phosphatidylglycerol (dioctadecanoyl, n-C18:0) -> 2-Acyl-sn-glycero-3-phosphoglycerol (n-C18:0) + H+ + Octadecanoate (n-C18:0) | periplasm | - | WP_003467932.1 | -
Phospholipase A2 (phosphatidylglycerol, n-C18:0) (periplasm) | H2O + Phosphatidylglycerol (dioctadecanoyl, n-C18:0) -> 1-Acyl-sn-glycero-3-phosphoglycerol (n-C18:0) + H+ + Octadecanoate (n-C18:0) | periplasm | - | WP_003467932.1 | -
Lysophospholipase L1 (2-acylglycerophosphoglycerol, n-C18:0) (periplasm) | 1-Acyl-sn-glycero-3-phosphoglycerol (n-C18:0) + H2O -> Glycerophosphoglycerol + H+ + Octadecanoate (n-C18:0) | periplasm | - | WP_004426018.1 | -
Cardiolipin synthase (periplasmic, n-C18:1) | 2 Phosphatidylglycerol (dioctadec-11-enoyl, n-C18:1) <-> Cardiolipin (tetraoctadec-11-enoyl, n-C18:1) + Glycerol | periplasm | - | WP_003467017.1 or WP_047324404.1 | -
Cardiolipin hydrolase (periplasm, n-C18:1) | Cardiolipin (tetraoctadec-11-enoyl, n-C18:1) + H2O -> H+ + 1,2-dioctadec-11-enoyl-sn-glycerol 3-phosphate + Phosphatidylglycerol (dioctadec-11-enoyl, n-C18:1) | periplasm | - | - | -
Phosphatidate phosphatase (periplasmic, n-C18:1) | H2O + 1,2-dioctadec-11-enoyl-sn-glycerol 3-phosphate -> 1,2-Diacyl-sn-glycerol (dioctadec-11-enoyl, n-C18:1) + Phosphate | periplasm | - | WP_038237635.1 | -
Phospholipase A2 (phosphatidate, n-C18:1) (periplasm) | H2O + 1,2-dioctadec-11-enoyl-sn-glycerol 3-phosphate -> 1-octadec-11-enoyl-sn-glycerol 3-phosphate + H+ + Octadecenoate (n-C18:1) | periplasm | - | WP_003467932.1 | -
Lysophospholipase L1 (2-acylglycerophosphotidate, n-C18:1) (periplasm) | 1-octadec-11-enoyl-sn-glycerol 3-phosphate + H2O -> Glycerol 3-phosphate + H+ + Octadecenoate (n-C18:1) | periplasm | - | WP_004426018.1 | -
Phospholipase A1 (phosphatidylglycerol, n-C18:1) (periplasm) | H2O + Phosphatidylglycerol (dioctadec-11-enoyl, n-C18:1) -> 2-Acyl-sn-glycero-3-phosphoglycerol (n-C18:1) + H+ + Octadecenoate (n-C18:1) | periplasm | - | WP_003467932.1 | -
Phospholipase A2 (phosphatidylglycerol, n-C18:1) (periplasm) | H2O + Phosphatidylglycerol (dioctadec-11-enoyl, n-C18:1) -> 1-Acyl-sn-glycero-3-phosphoglycerol (n-C18:1) + H+ + Octadecenoate (n-C18:1) | periplasm | - | WP_003467932.1 | -
Lysophospholipase L1 (2-acylglycerophosphoglycerol, n-C18:1) (periplasm) | 1-Acyl-sn-glycero-3-phosphoglycerol (n-C18:1) + H2O -> Glycerophosphoglycerol + H+ + Octadecenoate (n-C18:1) | periplasm | - | WP_004426018.1 | -
Phosphatidylglycerol phosphate phosphatase (periplasm, n-C14:0) | H2O + Phosphatidylglycerophosphate (ditetradecanoyl, n-C14:0) -> Phosphatidylglycerol (ditetradecanoyl, n-C14:0) + Phosphate | periplasm | - | WP_038237635.1 | -
Phosphatidylglycerol phosphate phosphatase (periplasm, n-C14:1) | H2O + Phosphatidylglycerophosphate (ditetradec-7-enoyl, n-C14:1) -> Phosphatidylglycerol (ditetradec-7-enoyl, n-C14:1) + Phosphate | periplasm | - | WP_038237635.1 | -
Phosphatidylglycerol phosphate phosphatase (periplasm, n-C16:0) | H2O + Phosphatidylglycerophosphate (dihexadecanoyl, n-C16:0) -> Phosphatidylglycerol (dihexadecanoyl, n-C16:0) + Phosphate | periplasm | 3.1.3.27 | WP_038237635.1 | -
Phosphatidylglycerol phosphate phosphatase (periplasm, n-C16:1) | H2O + Phosphatidylglycerophosphate (dihexadec-9-enoyl, n-C16:1) -> Phosphatidylglycerol (dihexadec-9-enoyl, n-C16:1) + Phosphate | periplasm | 3.1.3.27 | WP_038237635.1 | -
Phosphatidylglycerol phosphate phosphatase (periplasm, n-C18:0) | H2O + Phosphatidylglycerophosphate (dioctadecanoyl, n-C18:0) -> Phosphatidylglycerol (dioctadecanoyl, n-C18:0) + Phosphate | periplasm | 3.1.3.27 | WP_038237635.1 | -
Phosphatidylglycerol phosphate phosphatase (periplasm, n-C18:1) | H2O + Phosphatidylglycerophosphate (dioctadec-11-enoyl, n-C18:1) -> Phosphatidylglycerol (dioctadec-11-enoyl, n-C18:1) + Phosphate | periplasm | 3.1.3.27 | WP_038237635.1 | -
Phospholipase A1 (phosphatidylethanolamine, n-C12:0) (periplasm) | H2O + Phosphatidylethanolamine (didodecanoyl, n-C12:0) -> 2-Acyl-sn-glycero-3-phosphoethanolamine (n-C12:0) + Dodecanoate (n-C12:0) + H+ | periplasm | - | WP_003467932.1 | -
Phospholipase A1 (phosphatidylethanolamine, n-C14:0) (periplasm) | H2O + Phosphatidylethanolamine (ditetradecanoyl, n-C14:0) -> 2-Acyl-sn-glycero-3-phosphoethanolamine (n-C14:0) + H+ + Tetradecanoate (n-C14:0) | periplasm | - | WP_003467932.1 | -
Phospholipase A1 (phosphatidylethanolamine, n-C14:1) (periplasm) | H2O + Phosphatidylethanolamine (ditetradec-7-enoyl, n-C14:1) -> 2-Acyl-sn-glycero-3-phosphoethanolamine (n-C14:1) + H+ + Tetradecenoate (n-C14:1) | periplasm | - | WP_003467932.1 | -
Phospholipase A1 (phosphatidylethanolamine, n-C16:0) (periplasm) | H2O + Phosphatidylethanolamine (dihexadecanoyl, n-C16:0) -> 2-Acyl-sn-glycero-3-phosphoethanolamine (n-C16:0) + H+ + Hexadecanoate (n-C16:0) | periplasm | 3.1.1.32 | WP_003467932.1 | -
Phospholipase A1 (phosphatidylethanolamine, n-C16:1) (periplasm) | H2O + Phosphatidylethanolamine (dihexadec-9enoyl, n-C16:1) -> 2-Acyl-sn-glycero-3-phosphoethanolamine (n-C16:1) + H+ + Hexadecenoate (n-C16:1) | periplasm | - | WP_003467932.1 | -
Phospholipase A1 (phosphatidylethanolamine, n-C18:0) (periplasm) | H2O + Phosphatidylethanolamine (dioctadecanoyl, n-C18:0) -> 2-Acyl-sn-glycero-3-phosphoethanolamine (n-C18:0) + H+ + Octadecanoate (n-C18:0) | periplasm | 3.1.1.32 | WP_003467932.1 | -
Phospholipase A1 (phosphatidylethanolamine, n-C18:1) (periplasm) | H2O + Phosphatidylethanolamine (dioctadec-11-enoyl, n-C18:1) -> 2-Acyl-sn-glycero-3-phosphoethanolamine (n-C18:1) + H+ + Octadecenoate (n-C18:1) | periplasm | - | WP_003467932.1 | -
Phospholipase A2 (phosphatidylethanolamine, n-C12:0) (periplasm) | H2O + Phosphatidylethanolamine (didodecanoyl, n-C12:0) -> 1-Acyl-sn-glycero-3-phosphoethanolamine (n-C12:0) + Dodecanoate (n-C12:0) + H+ | periplasm | - | WP_003467932.1 | -
Lysophospholipase L1 (2-acylglycerophosphoethanolamine, n-C12:0) (periplasm) | 1-Acyl-sn-glycero-3-phosphoethanolamine (n-C12:0) + H2O -> Dodecanoate (n-C12:0) + Sn-Glycero-3-phosphoethanolamine + H+ | periplasm | - | WP_004426018.1 | -
Phospholipase A2 (phosphatidylethanolamine, n-C14:0) (periplasm) | H2O + Phosphatidylethanolamine (ditetradecanoyl, n-C14:0) -> 1-Acyl-sn-glycero-3-phosphoethanolamine (n-C14:0) + H+ + Tetradecanoate (n-C14:0) | periplasm | - | WP_003467932.1 | -
Lysophospholipase L1 (2-acylglycerophosphoethanolamine, n-C14:0) (periplasm) | 1-Acyl-sn-glycero-3-phosphoethanolamine (n-C14:0) + H2O -> Sn-Glycero-3-phosphoethanolamine + H+ + Tetradecanoate (n-C14:0) | periplasm | - | WP_004426018.1 | -
Phospholipase A2 (phosphatidylethanolamine, n-C14:1) (periplasm) | H2O + Phosphatidylethanolamine (ditetradec-7-enoyl, n-C14:1) -> 1-Acyl-sn-glycero-3-phosphoethanolamine (n-C14:1) + H+ + Tetradecenoate (n-C14:1) | periplasm | - | WP_003467932.1 | -
Lysophospholipase L1 (2-acylglycerophosphoethanolamine, n-C14:1) (periplasm) | 1-Acyl-sn-glycero-3-phosphoethanolamine (n-C14:1) + H2O -> Sn-Glycero-3-phosphoethanolamine + H+ + Tetradecenoate (n-C14:1) | periplasm | - | WP_004426018.1 | -
Phospholipase A2 (phosphatidylethanolamine, n-C16:0) (periplasm) | H2O + Phosphatidylethanolamine (dihexadecanoyl, n-C16:0) -> 1-Acyl-sn-glycero-3-phosphoethanolamine (n-C16:0) + H+ + Hexadecanoate (n-C16:0) | periplasm | - | WP_003467932.1 | -
Lysophospholipase L1 (2-acylglycerophosphoethanolamine, n-C16:0) (periplasm) | 1-Acyl-sn-glycero-3-phosphoethanolamine (n-C16:0) + H2O -> Sn-Glycero-3-phosphoethanolamine + H+ + Hexadecanoate (n-C16:0) | periplasm | - | WP_004426018.1 | -
Phospholipase A2 (phosphatidylethanolamine, n-C16:1) (periplasm) | H2O + Phosphatidylethanolamine (dihexadec-9enoyl, n-C16:1) -> 1-Acyl-sn-glycero-3-phosphoethanolamine (n-C16:1) + H+ + Hexadecenoate (n-C16:1) | periplasm | - | WP_003467932.1 | -
Lysophospholipase L1 (2-acylglycerophosphoethanolamine, n-C16:1) (periplasm) | 1-Acyl-sn-glycero-3-phosphoethanolamine (n-C16:1) + H2O -> Sn-Glycero-3-phosphoethanolamine + H+ + Hexadecenoate (n-C16:1) | periplasm | - | WP_004426018.1 | -
Phospholipase A2 (phosphatidylethanolamine, n-C18:0) (periplasm) | H2O + Phosphatidylethanolamine (dioctadecanoyl, n-C18:0) -> 1-Acyl-sn-glycero-3-phosphoethanolamine (n-C18:0) + H+ + Octadecanoate (n-C18:0) | periplasm | - | WP_003467932.1 | -
Lysophospholipase L1 (2-acylglycerophosphoethanolamine, n-C18:0) (periplasm) | 1-Acyl-sn-glycero-3-phosphoethanolamine (n-C18:0) + H2O -> Sn-Glycero-3-phosphoethanolamine + H+ + Octadecanoate (n-C18:0) | periplasm | - | WP_004426018.1 | -
Phospholipase A2 (phosphatidylethanolamine, n-C18:1) (periplasm) | H2O + Phosphatidylethanolamine (dioctadec-11-enoyl, n-C18:1) -> 1-Acyl-sn-glycero-3-phosphoethanolamine (n-C18:1) + H+ + Octadecenoate (n-C18:1) | periplasm | - | WP_003467932.1 | -
Lysophospholipase L1 (2-acylglycerophosphoethanolamine, n-C18:1) (periplasm) | 1-Acyl-sn-glycero-3-phosphoethanolamine (n-C18:1) + H2O -> Sn-Glycero-3-phosphoethanolamine + H+ + Octadecenoate (n-C18:1) | periplasm | - | WP_004426018.1 | -

Subsystem: Glycerophospholipid metabolism